A KEGG organism pathway
Organism: Mastomys coucha (southern multimammate mouse) (Eukaryotes > Animals > Mammals > Rodents)
The steps and any description are KEGG's general ones. This genome's genes are matched to them by orthology.

Interactions and regulation (reference wiring, genes placed by orthology):
* Key: -> activation, -| inhibition, => induced expression, =| repressed expression, --- binding, -+- dissociation, ..> indirect effect, -/- lost interaction, ... state change.
* Abl1/Bcr -> Grb2; Stat5b/116078736 [STAT5A]
* Abl1/Bcr -> the complex of Crk/Crkl + Cbl; Shc1 group (Shc1, Shc2, Shc3, Shc4) (phosphorylation)
* Abl1/Bcr ..> Myc
* the complex of Crk/Crkl + Cbl -> Pik3cb group (Pik3cb, Pik3ca, Pik3cd, Pik3r2, Pik3r1, Pik3r3)
* Pik3cb group is linked to Akt1/Akt2/Akt3 via Phosphatidylinositol-3,4,5-trisphosphate
* Akt1/Akt2/Akt3 -> Chuk/Ikbkb/Ikbkg; Mdm2 (phosphorylation)
* Akt1/Akt2/Akt3 -| Bad; Cdkn1b (phosphorylation)
* Bad -| Bcl2l1
* Chuk/Ikbkb/Ikbkg phosphorylates Nfkbia
* Mdm2 -| Tp53
* Grb2 -> Gab2; Sos1/Sos2
* Gab2 -> Pik3cb group; Ptpn11
* Sos1/Sos2 -> Kras/Nras
* Kras/Nras -> Braf/Raf1/Araf
* Braf/Raf1/Araf -> Map2k1/Map2k2 (phosphorylation)
* Map2k1/Map2k2 -> Mapk6/Mapk1/Mapk3 (phosphorylation)
* Stat5b/116078736 [STAT5A] => Bcl2l1
* Nfkb1/Rela -+- Nfkbia
* 116096224 [CDKN2A] -/- Mdm2
* Tp53 => Cdkn1a
* Cdkn1a -| the complex of Cdk4/Cdk6 + Ccnd1
* the complex of Cdk4/Cdk6 + Ccnd1 phosphorylates Rb1
* 116096224 [CDKN2A] -/- the complex of Cdk4/Cdk6 + Ccnd1
* Tp53 -/- Cdkn1a; Gadd45b/Gadd45g/Gadd45a; Bax; Bak1; Ddb2; Polk
* E2f1/E2f2/E2f3 -+- Rb1
* Tgfb1/Tgfb2/Tgfb3 -> the complex of Tgfbr2 + Tgfbr1
* the complex of Tgfbr2 + Tgfbr1 -> Smad3 (phosphorylation)
* Smad4 --- Smad3
* Mecom -> the complex of Hdac2/Hdac1 + Ctbp1/Ctbp2
* Mecom/Runx1 -> the complex of Hdac2/Hdac1 + Ctbp1/Ctbp2

Genes:
* Pik3cb (116073929): phosphatidylinositol 4,5-bisphosphate 3-kinase catalytic subunit beta isoform isoform X1 [K00922; EC 2.7.1.153]
* Pik3ca (116095058): phosphatidylinositol 4,5-bisphosphate 3-kinase catalytic subunit alpha isoform isoform X1 [K00922; EC 2.7.1.153]
* Pik3cd (116097037): phosphatidylinositol 4,5-bisphosphate 3-kinase catalytic subunit delta isoform isoform X1 [K00922; EC 2.7.1.153]
* Cdk4 (116075684): cyclin-dependent kinase 4 [K02089; EC 2.7.11.22]
* Cdk6 (116097440): cyclin-dependent kinase 6 [K02091; EC 2.7.11.22]
* Bad (116103467): bcl2-associated agonist of cell death isoform X1 [K02158]
* Bax (116102201): apoptosis regulator BAX isoform X1 [K02159]
* Nfkb1 (116093825): nuclear factor NF-kappa-B p105 subunit isoform X1 [K02580]
* Pik3r2 (116069491): phosphatidylinositol 3-kinase regulatory subunit beta [K02649]
* Pik3r1 (116083721): phosphatidylinositol 3-kinase regulatory subunit alpha isoform X1 [K02649]
* Pik3r3 (116096465): phosphatidylinositol 3-kinase regulatory subunit gamma isoform X1 [K02649]
* Sos1 (116080813): son of sevenless homolog 1 [K03099]
* Sos2 (116080934): son of sevenless homolog 2 isoform X1 [K03099]
* Polk (116083555): DNA polymerase kappa isoform X1 [K03511; EC 2.7.7.7]
* Grb2 (116076719): growth factor receptor-bound protein 2 [K04364]
* Braf (116098774): serine/threonine-protein kinase B-raf isoform X1 [K04365; EC 2.7.11.1]
* Raf1 (116099433): RAF proto-oncogene serine/threonine-protein kinase isoform X1 [K04366; EC 2.7.11.1]
* Map2k1 (116073764): dual specificity mitogen-activated protein kinase kinase 1 [K04368; EC 2.7.12.2]
* Map2k2 (116076013): dual specificity mitogen-activated protein kinase kinase 2 isoform X1 [K04369; EC 2.7.12.2]
* Mapk6 (116073648): mitogen-activated protein kinase 6 [K04371; EC 2.7.11.24]
* Mapk1 (116085641): mitogen-activated protein kinase 1 [K04371; EC 2.7.11.24]
* Mapk3 (116102969): mitogen-activated protein kinase 3 [K04371; EC 2.7.11.24]
* Myc (116082253): myc proto-oncogene protein [K04377]
* Tgfbr2 (116073579): TGF-beta receptor type-2 isoform X1 [K04388; EC 2.7.11.30]
* Gadd45b (116075868): growth arrest and DNA damage-inducible protein GADD45 beta [K04402]
* Gadd45g (116081743): growth arrest and DNA damage-inducible protein GADD45 gamma [K04402]
* Gadd45a (116099018): growth arrest and DNA damage-inducible protein GADD45 alpha [K04402]
* Crk (116078814): adapter molecule crk isoform X1 [K04438]
* Crkl (116085656): crk-like protein [K04438]
* Tp53 (116077116): cellular tumor antigen p53 isoform X1 [K04451]
* Akt1 (116079779): RAC-alpha serine/threonine-protein kinase [K04456; EC 2.7.11.1]
* Akt2 (116101889): RAC-beta serine/threonine-protein kinase [K04456; EC 2.7.11.1]
* Akt3 (116104026): RAC-gamma serine/threonine-protein kinase isoform X1 [K04456; EC 2.7.11.1]
* Mecom (116095046): histone-lysine N-methyltransferase MECOM isoform X1 [K04462; EC 2.1.1.367]
* Chuk (116103881): inhibitor of nuclear factor kappa-B kinase subunit alpha isoform X1 [K04467; EC 2.7.11.10]
* Ctbp1 (116069828): C-terminal-binding protein 1 isoform X1 [K04496; EC 1.1.1.428]
* Ctbp2 (116101371): C-terminal-binding protein 2 [K04496; EC 1.1.1.428]
* Smad4 (116087335): mothers against decapentaplegic homolog 4 [K04501]
* Ccnd1 (116103285): G1/S-specific cyclin-D1 isoform X1 [K04503]
* Bcl2l1 (116091179): bcl-2-like protein 1 [K04570]
* Tgfbr1 (116095983): TGF-beta receptor type-1 isoform X1 [K04674; EC 2.7.11.30]
* Cbl (116073545): E3 ubiquitin-protein ligase CBL isoform X1 [K04707; EC 2.3.2.27]
* Nfkbia (116080443): NF-kappa-B inhibitor alpha [K04734]
* Rela (116103403): transcription factor p65 isoform X1 [K04735]
* Hdac2 (116074400): histone deacetylase 2 [K06067; EC 3.5.1.98]
* Hdac1 (116096707): histone deacetylase 1 [K06067; EC 3.5.1.98]
* Shc1 (116093178): SHC-transforming protein 1 isoform X1 [K06279]
* Rb1 (116085075): retinoblastoma-associated protein [K06618]
* Abl1 (116089976): tyrosine-protein kinase ABL1 isoform X1 [K06619; EC 2.7.10.2]
* E2f3 (116081717): transcription factor E2F3 isoform X1 [K06620]
* 116096224: cyclin-dependent kinase inhibitor 2A [K06621]
* Cdkn1b (116099702): cyclin-dependent kinase inhibitor 1B [K06624]
* Cdkn1a (116075178): cyclin-dependent kinase inhibitor 1 [K06625]
* Mdm2 (116075923): E3 ubiquitin-protein ligase Mdm2 isoform X1 [K06643; EC 2.3.2.27]
* Ikbkb (116069014): inhibitor of nuclear factor kappa-B kinase subunit beta [K07209; EC 2.7.11.10]
* Ikbkg (116086280): NF-kappa-B essential modulator isoform X1 [K07210]
* Ptpn11 (116068338): tyrosine-protein phosphatase non-receptor type 11 isoform X1 [K07293; EC 3.1.3.48]
* Kras (116099791): GTPase KRas isoform X1 [K07827]
* Nras (116093530): GTPase NRas [K07828]
* Gab2 (116102583): GRB2-associated-binding protein 2 isoform X1 [K08091]
* Runx1 (116086157): runt-related transcription factor 1 isoform X1 [K08367]
* Araf (116073820): serine/threonine-protein kinase A-Raf [K08845; EC 2.7.11.1]
* Bcr (116075452): breakpoint cluster region protein [K08878; EC 2.7.11.1]
* E2f2 (116095785): transcription factor E2F2 [K09389]
* Ddb2 (116090466): DNA damage-binding protein 2 isoform X1 [K10140]
* 116078736: signal transducer and activator of transcription 5A [K11223]
* Stat5b (116078734): signal transducer and activator of transcription 5B [K11224]
* Tgfb1 (116101857): transforming growth factor beta-1 proprotein [K13375]
* Tgfb2 (116068447): transforming growth factor beta-2 proprotein [K13376]
* Tgfb3 (116080097): transforming growth factor beta-3 proprotein [K13377]
* Bak1 (116075029): bcl-2 homologous antagonist/killer [K14021]
* Shc2 (116076241): SHC-transforming protein 2 isoform X1 [K17447]
* Shc3 (116081462): SHC-transforming protein 3 [K17448]
* Shc4 (116090849): SHC-transforming protein 4 [K17449]
* E2f1 (116091213): transcription factor E2F1 [K17454]
* Smad3 (116073193): mothers against decapentaplegic homolog 3 [K23605]

This pathway is Chronic myeloid leukemia - Mastomys coucha (southern multimammate mouse).
KEGG pathway mcoc05220
Class: Human Diseases > Cancer: specific types
